# Methane metabolism - Fuerstiella marisgermanici
KEGG pathway fmr00680
Organism: Fuerstiella marisgermanici (Prokaryotes > Bacteria > Planctomycetota > Fuerstiella)
The steps and any description are KEGG's general ones. This genome's genes are matched to them by orthology.
Class: Metabolism > Energy metabolism

Formaldehyde assimilation, serine pathway (module M00346, partly present)
1) Glycine => L-Serine. 5,10-Methylenetetrahydrofolate + Glycine + H2O <=> Tetrahydrofolate + L-Serine (R00945, EC 2.1.2.1). Catalysed by glycine hydroxymethyltransferase: glyA (Fuma_02162).
2) L-Serine => Hydroxypyruvate. L-Serine + Glyoxylate <=> Hydroxypyruvate + Glycine (R00588, EC 2.6.1.45). Catalysed by alanine-glyoxylate transaminase / serine-glyoxylate transaminase / serine-pyruvate transaminase: pucG (Fuma_04774).
3) Hydroxypyruvate => D-Glycerate. Reaction R01388. No gene is listed for this step.
4) D-Glycerate => 2-Phospho-D-glycerate. D-Glycerate + ATP <=> 2-Phospho-D-glycerate + ADP (R08572, EC 2.7.1.165). Catalysed by glycerate 2-kinase: ttuD (Fuma_06224).
5) 2-Phospho-D-glycerate <=> Phosphoenolpyruvate. 2-Phospho-D-glycerate <=> Phosphoenolpyruvate + H2O (R00658, EC 4.2.1.11). Catalysed by enolase 1/2/3: eno (Fuma_04773).
6) Phosphoenolpyruvate => Oxaloacetate. Reaction R00345. No gene is listed for this step.
7) Oxaloacetate => (S)-Malate. (S)-Malate + NAD+ <=> Oxaloacetate + NADH + H+ (R00342, EC 1.1.1.37). Catalysed by malate dehydrogenase: mdh_1 (Fuma_01502).
8) (S)-Malate => L-Malyl-CoA. Reaction R01256. No gene is listed for this step.
9) L-Malyl-CoA => Glyoxylate. Reaction R00473. No gene is listed for this step.
10) Glyoxylate => Glycine. Reaction R00588 (pucG), as in step 2 of module M00346.

Methanofuran biosynthesis (module M00935, partly present)
1) D-Glyceraldehyde 3-phosphate => (5-Formylfuran-3-yl)methyl phosphate. (5-Formylfuran-3-yl)methyl phosphate + Orthophosphate + 2 H2O <=> 2 D-Glyceraldehyde 3-phosphate (R10935, EC 4.2.3.153). Catalysed by (5-formylfuran-3-yl)methyl phosphate synthase: Fuma_01086.
2) (5-Formylfuran-3-yl)methyl phosphate => [5-(Aminomethyl)furan-3-yl]methyl phosphate. Reaction R11038. No gene is listed for this step.
3) [5-(Aminomethyl)furan-3-yl]methyl phosphate => [5-(Aminomethyl)furan-3-yl]methyl diphosphate. [5-(Aminomethyl)furan-3-yl]methyl phosphate + ATP <=> [5-(Aminomethyl)furan-3-yl]methyl diphosphate + ADP (R11039, EC 2.7.4.31). Catalysed by 5-(aminomethyl)-3-furanmethanol phosphate kinase: Fuma_01645.
4) New starting compound: L-Tyrosine => Tyramine. Reaction R00736. No gene is listed for this step.
5) Tyramine => gamma-Glutamyltyramine. ATP + Tyramine + L-Glutamate <=> ADP + Orthophosphate + gamma-Glutamyltyramine (R10902, EC 6.3.4.24). Catalysed by tyramine---L-glutamate ligase: Fuma_03108.
6) [5-(Aminomethyl)furan-3-yl]methyl diphosphate + gamma-Glutamyltyramine => (4-{4-[2-(gamma-L-Glutamylamino)ethyl]phenoxymethyl}furan-2-yl)methanamine. [5-(Aminomethyl)furan-3-yl]methyl diphosphate + gamma-Glutamyltyramine <=> (4-{4-[2-(gamma-L-Glutamylamino)ethyl]phenoxymethyl}furan-2-yl)methanamine + Diphosphate (R11040, EC 2.5.1.131). Catalysed by (4-(4-[2-(gamma-L-glutamylamino)ethyl]phenoxymethyl)furan-2-yl)methanamine synthase: Fuma_00148.

Serine biosynthesis, glycerate-3P => serine (module M00020, partly present)
1) 3-Phospho-D-glycerate => 3-Phosphonooxypyruvate. 3-Phospho-D-glycerate + NAD+ <=> 3-Phosphonooxypyruvate + NADH + H+ (R01513, EC 1.1.1.95). Catalysed by D-3-phosphoglycerate dehydrogenase / 2-oxoglutarate reductase: serA_1 (Fuma_00768).
2) 3-Phosphonooxypyruvate => O-Phospho-L-serine. O-Phospho-L-serine + 2-Oxoglutarate <=> 3-Phosphonooxypyruvate + L-Glutamate (R04173, EC 2.6.1.52). Catalysed by phosphoserine aminotransferase: serC (Fuma_05475).
3) O-Phospho-L-serine => L-Serine. Reaction R00582. No gene is listed for this step.

Formaldehyde assimilation, ribulose monophosphate pathway (module M00345, partly present)
1) D-Ribulose 5-phosphate + Formaldehyde => D-arabino-Hex-3-ulose 6-phosphate. Reaction R05338. No gene is listed for this step.
2) D-arabino-Hex-3-ulose 6-phosphate => D-Fructose 6-phosphate. Reaction R05339. No gene is listed for this step.
3) D-Fructose 6-phosphate => D-Fructose 1,6-bisphosphate. ATP + D-Fructose 6-phosphate <=> ADP + D-Fructose 1,6-bisphosphate (R00756, EC 2.7.1.11). Catalysed by ATP-dependent phosphofructokinase / diphosphate-dependent phosphofructokinase: pfkA_2 (Fuma_03825), pfkA_1 (Fuma_03814).
4) D-Fructose 1,6-bisphosphate <=> D-Glyceraldehyde 3-phosphate. D-Fructose 1,6-bisphosphate <=> Glycerone phosphate + D-Glyceraldehyde 3-phosphate (R01068, EC 4.1.2.13). Catalysed by fructose-bisphosphate aldolase, class II: fba (Fuma_06464); fructose-bisphosphate aldolase, class I: fbaB (Fuma_04579).

Further reactions
* CO2 => Formylmethanofuran. Formylmethanofuran + 2 Oxidized ferredoxin + H2O <=> Methanofuran + 2 Reduced ferredoxin + CO2 + 2 H+ (R03015, EC 1.2.7.12). Catalysed by formylmethanofuran dehydrogenase subunit A: fhcA (Fuma_04482); formylmethanofuran dehydrogenase subunit B: narB_1 (Fuma_04485), Fuma_00275; formylmethanofuran dehydrogenase subunit C: fhcC (Fuma_04481); formylmethanofuran dehydrogenase subunit D: Fuma_04488.
* Formylmethanofuran => 5-Formyl-5,6,7,8-tetrahydromethanopterin. Formylmethanofuran + 5,6,7,8-Tetrahydromethanopterin <=> Methanofuran + 5-Formyl-5,6,7,8-tetrahydromethanopterin (R03390, EC 2.3.1.101). Catalysed by formylmethanofuran--tetrahydromethanopterin N-formyltransferase: fhcD (Fuma_04732).
* 5-Formyl-5,6,7,8-tetrahydromethanopterin <=> 5,10-Methenyltetrahydromethanopterin. 5,10-Methenyltetrahydromethanopterin + H2O <=> 5-Formyl-5,6,7,8-tetrahydromethanopterin + H+ (R03464, EC 3.5.4.27). Catalysed by methenyltetrahydromethanopterin cyclohydrolase: mch (Fuma_00366).
* Acetate <=> Acetyl phosphate. ATP + Acetate <=> ADP + Acetyl phosphate (R00315, EC 2.7.2.1). Catalysed by acetate kinase: ackA (Fuma_03484).
* Acetate <=> Acetyl-CoA. ATP + Acetate + CoA <=> AMP + Diphosphate + Acetyl-CoA (R00235, EC 6.2.1.1). Catalysed by acetyl-CoA synthetase: acsA (Fuma_00205).
* (2R)-O-Phospho-3-sulfolactate => (2R)-3-Sulfolactate. (2R)-O-Phospho-3-sulfolactate + H2O <=> (2R)-3-Sulfolactate + Orthophosphate (R05789, EC 3.1.3.71). Catalysed by 2-phosphosulfolactate phosphatase: comB (Fuma_03608).
* (2R)-3-Sulfolactate => 3-Sulfopyruvate. (2R)-3-Sulfolactate + NAD+ <=> 3-Sulfopyruvate + NADH + H+ (R07136, EC 1.1.1.37). Catalysed by malate dehydrogenase: mdh_1.
* D-Fructose 1,6-bisphosphate => D-Fructose 6-phosphate. D-Fructose 1,6-bisphosphate + H2O <=> D-Fructose 6-phosphate + Orthophosphate (R00762, EC 3.1.3.11). Catalysed by fructose-1,6-bisphosphatase III: fbp (Fuma_00318).
* L-Serine => 5,10-Methylenetetrahydromethanopterin. L-Serine + 5,6,7,8-Tetrahydromethanopterin <=> 5,10-Methylenetetrahydromethanopterin + Glycine + H2O (R09099, EC 2.1.2.1). Catalysed by glycine hydroxymethyltransferase: glyA.
* 5,10-Methylenetetrahydromethanopterin => 5,10-Methenyltetrahydromethanopterin. 5,10-Methylenetetrahydromethanopterin + NADP+ <=> 5,10-Methenyltetrahydromethanopterin + NADPH (R08059, EC 1.5.1.-). Catalysed by methylenetetrahydrofolate/methylenetetrahydromethanopterin dehydrogenase (NADP+): mtdA (Fuma_03860).
* 2-Phospho-D-glycerate <=> 3-Phospho-D-glycerate (R01518, EC 5.4.2.12). Catalysed by 2,3-bisphosphoglycerate-independent phosphoglycerate mutase: Fuma_04319, Fuma_04763.
* Formate => CO2. Formate + NAD+ <=> H+ + CO2 + NADH (R00519, EC 1.17.1.9). Catalysed by formate dehydrogenase iron-sulfur subunit: dmsB (Fuma_05800).
* Formylmethanofuran => Formate. Formylmethanofuran + H2O <=> Formate + Methanofuran (R08060, EC 1.2.7.12). Catalysed by formylmethanofuran dehydrogenase subunit A: fhcA; formylmethanofuran dehydrogenase subunit B: narB_1, Fuma_00275; formylmethanofuran dehydrogenase subunit C: fhcC; formylmethanofuran dehydrogenase subunit D: Fuma_04488.
* 5,6,7,8-Tetrahydromethanopterin + Formaldehyde => 5,10-Methylenetetrahydromethanopterin. 5,6,7,8-Tetrahydromethanopterin + Formaldehyde <=> 5,10-Methylenetetrahydromethanopterin + H2O (R08058, EC 4.2.1.147). Catalysed by 5,6,7,8-tetrahydromethanopterin hydro-lyase: fae_1 (Fuma_01647), fae_2 (Fuma_04816).
